MapMan bin: Protein modification > lipidation > glycophosphatidylinositol (GPI) anchor addition > GPI pre-assembly > mannosyltransferase-I complex
Species: Asparagus officinalis
Database: MapMan bin assignment (PLAZA 5.0)
Identifier: 18.3.4.1.3
Parent bin: Protein modification > lipidation > glycophosphatidylinositol (GPI) anchor addition > GPI pre-assembly
Child terms with annotated genes: Protein modification > lipidation > glycophosphatidylinositol (GPI) anchor addition > GPI pre-assembly > mannosyltransferase-I complex > alpha-1,4-mannosyltransferase component PIG-M (2); Protein modification > lipidation > glycophosphatidylinositol (GPI) anchor addition > GPI pre-assembly > mannosyltransferase-I complex > stabilizing component PIG-X (1)

Protein modification > lipidation > glycophosphatidylinositol (GPI) anchor addition > GPI pre-assembly > mannosyltransferase-I complex > alpha-1,4-mannosyltransferase component PIG-M (2):
- evm.TU.AsparagusV1_03.808.V1.1
- evm.TU.AsparagusV1_06.46.V1.1

Protein modification > lipidation > glycophosphatidylinositol (GPI) anchor addition > GPI pre-assembly > mannosyltransferase-I complex > stabilizing component PIG-X (1):
- evm.TU.AsparagusV1_Unassigned.328.V1.1
